Protein biosynthesis > ribosome biogenesis > large ribosomal subunit (LSU) > LSU proteome > component RPL37a
Helianthus annuus, MapMan bin assignment (PLAZA 5.0)

Identifier: 17.1.2.1.40
Parent bin: Protein biosynthesis > ribosome biogenesis > large ribosomal subunit (LSU) > LSU proteome

Genes assigned to this bin (4):
- HanXRQChr03g0089601
- HanXRQChr06g0167161
- HanXRQChr13g0419171
- HanXRQChr16g0520981
